Organism: Anthoceros agrestis
Source: MapMan bin assignment (PLAZA 5.0)

Genes assigned to this bin (8):
AagrBONN_evm.TU.Sc2ySwM_117.1915, AagrBONN_evm.TU.Sc2ySwM_117.793, AagrBONN_evm.TU.Sc2ySwM_368.2677, AagrBONN_evm.TU.Sc2ySwM_344.4126, AagrBONN_evm.TU.Sc2ySwM_228.452, AagrBONN_evm.TU.Sc2ySwM_228.1879, AagrBONN_evm.TU.Sc2ySwM_228.3664, AagrBONN_evm.TU.Sc2ySwM_344.3845

MapMan bin: Solute transport > channels > CorA family > metal cation transporter (MRS/MGT)
Identifier: 24.3.3.1
Parent bin: Solute transport > channels > CorA family
